Lipoate biosynthesis in Natronobeatus ordinarius WLHSJ27

Genome GCF_024362485.1 (Euryarchaeota); 2 of 3 orthologous groups present.

- LipA, Lipoate synthase (COG0320; EC 2.8.1.8): NMQ09_RS01050 (WP_255192605.1, 317 aa)
- LplA, Lipoate-protein ligase A (COG0095; EC 6.3.1.20): NMQ09_RS02350 (WP_255192850.1, 249 aa), NMQ09_RS06785 (WP_255193809.1, 279 aa)
Not found in this genome: LipB (COG0321)
